Pathway: Glycolysis / Gluconeogenesis - Erythrobacteraceae bacterium WH01K
KEGG pathway ebk00010
Organism: Erythrobacteraceae bacterium WH01K (Prokaryotes > Bacteria > Alphaproteobacteria > unclassified Erythrobacteraceae)
Genes are placed on KEGG's reference pathway by orthology. The organism may not use every step.
Only part of this genome's gene assignments is listed here.
Class: Metabolism > Carbohydrate metabolism

## Glycolysis, core module involving three-carbon compounds (module M00002, complete in this genome)
1. Glycerone phosphate <=> D-Glyceraldehyde 3-phosphate. D-Glyceraldehyde 3-phosphate <=> Glycerone phosphate (R01015, EC 5.3.1.1). Catalysed by triosephosphate isomerase (TIM): tpiA (PF049_09405).
2. D-Glyceraldehyde 3-phosphate <=> 3-Phospho-D-glyceroyl phosphate. D-Glyceraldehyde 3-phosphate + Orthophosphate + NAD+ <=> 3-Phospho-D-glyceroyl phosphate + NADH + H+ (R01061, EC 1.2.1.12). Catalysed by glyceraldehyde 3-phosphate dehydrogenase (phosphorylating): gap (PF049_08225).
3. 3-Phospho-D-glyceroyl phosphate <=> 3-Phospho-D-glycerate. Reaction R01512.
4. 3-Phospho-D-glycerate <=> 2-Phospho-D-glycerate. 2-Phospho-D-glycerate <=> 3-Phospho-D-glycerate (R01518, EC 5.4.2.11). Catalysed by 2,3-bisphosphoglycerate-dependent phosphoglycerate mutase: gpmA (PF049_01680).
5. 2-Phospho-D-glycerate <=> Phosphoenolpyruvate. 2-Phospho-D-glycerate <=> Phosphoenolpyruvate + H2O (R00658, EC 4.2.1.11). Catalysed by enolase 1/2/3: eno (PF049_08730).
6. Phosphoenolpyruvate => Pyruvate. ATP + Pyruvate <=> ADP + Phosphoenolpyruvate (R00200, EC 2.7.1.40). Catalysed by pyruvate kinase: pyk (PF049_00895).

## Glycolysis (Embden-Meyerhof pathway), glucose => pyruvate (module M00001, partly present)
1. alpha-D-Glucose => alpha-D-Glucose 6-phosphate. ATP + alpha-D-Glucose <=> ADP + alpha-D-Glucose 6-phosphate (R01786, EC 2.7.1.2). Catalysed by glucokinase: glk (PF049_11930).
2. alpha-D-Glucose 6-phosphate <=> D-Fructose 6-phosphate (R13199, EC 5.3.1.9). Catalysed by glucose-6-phosphate isomerase: pgi (PF049_07865).
3. D-Fructose 6-phosphate => D-Fructose 1,6-bisphosphate. Reaction R00756 or R05805.
4. D-Fructose 1,6-bisphosphate <=> Glycerone phosphate + D-Glyceraldehyde 3-phosphate. Reaction R01068.
5. Glycerone phosphate <=> D-Glyceraldehyde 3-phosphate. Reaction R01015 (tpiA), as in step 1 of module M00002.
6. D-Glyceraldehyde 3-phosphate <=> 3-Phospho-D-glyceroyl phosphate. Reaction R01061 (gap), as in step 2 of module M00002.
7. 3-Phospho-D-glyceroyl phosphate <=> 3-Phospho-D-glycerate. Reaction R01512.
8. 3-Phospho-D-glycerate <=> 2-Phospho-D-glycerate. Reaction R01518 (gpmA), as in step 4 of module M00002.
9. 2-Phospho-D-glycerate <=> Phosphoenolpyruvate. Reaction R00658 (eno), as in step 5 of module M00002.
10. Phosphoenolpyruvate => Pyruvate. Reaction R00200 (pyk), as in step 6 of module M00002.

## Further reactions
* D-Fructose 1,6-bisphosphate => D-Fructose 6-phosphate. D-Fructose 1,6-bisphosphate + H2O <=> D-Fructose 6-phosphate + Orthophosphate (R00762, EC 3.1.3.11). Catalysed by fructose-1,6-bisphosphatase II / sedoheptulose-1,7-bisphosphatase: glpX (PF049_01525).
* Pyruvate + Thiamin diphosphate => 2-(alpha-Hydroxyethyl)thiamine diphosphate. Pyruvate + Thiamin diphosphate <=> 2-(alpha-Hydroxyethyl)thiamine diphosphate + CO2 (R00014, EC 1.2.4.1). Catalysed by pyruvate dehydrogenase E1 component subunit alpha: pdhA (PF049_09330).
* 2-(alpha-Hydroxyethyl)thiamine diphosphate + Enzyme N6-(lipoyl)lysine <=> [Dihydrolipoyllysine-residue acetyltransferase] S-acetyldihydrolipoyllysine + Thiamin diphosphate (R03270, EC 1.2.4.1). Catalysed by pyruvate dehydrogenase E1 component subunit alpha: pdhA.
* Enzyme N6-(dihydrolipoyl)lysine <=> Enzyme N6-(lipoyl)lysine. Enzyme N6-(dihydrolipoyl)lysine + NAD+ <=> Enzyme N6-(lipoyl)lysine + NADH + H+ (R07618, EC 1.8.1.4). Catalysed by dihydrolipoyl dehydrogenase: lpdA (PF049_09115), lpdA (PF049_10760).
* beta-D-Glucose => beta-D-Glucose 6-phosphate. ATP + beta-D-Glucose <=> ADP + beta-D-Glucose 6-phosphate (R01600, EC 2.7.1.2). Catalysed by glucokinase: glk.
* alpha-D-Glucose 6-phosphate <=> beta-D-Glucose 6-phosphate (R02739, EC 5.3.1.9). Catalysed by glucose-6-phosphate isomerase: pgi.
* alpha-D-Glucose 6-phosphate <=> beta-D-Fructose 6-phosphate (R02740, EC 5.3.1.9). Catalysed by glucose-6-phosphate isomerase: pgi.
* Pyruvate <=> Phosphoenolpyruvate. ATP + Pyruvate + Orthophosphate <=> AMP + Phosphoenolpyruvate + Diphosphate (R00206, EC 2.7.9.1). Catalysed by pyruvate, orthophosphate dikinase: ppdK (PF049_08855).
* Acetate => Acetyl-CoA. ATP + Acetate + CoA <=> AMP + Diphosphate + Acetyl-CoA (R00235, EC 6.2.1.1). Catalysed by acetyl-CoA synthetase: acs (PF049_12265).

## Modules complete in this genome
* Glycolysis, core module involving three-carbon compounds (M00002)
* Gluconeogenesis, oxaloacetate => fructose-6P (M00003)
